# Protein modification > phosphorylation > protein aspartate phosphatase superfamily > phosphatase (EYA)

Organism: Davidia involucrata
Source: MapMan bin assignment (PLAZA 5.0)

Genes assigned to this bin (1):
- Dinv28939

Identifier: 18.4.26.2
Parent bin: Protein modification > phosphorylation > protein aspartate phosphatase superfamily
